One subsystem of EMBL GEMs Hyunsoonleella jejuensis DSM 21035, a genome-scale metabolic model of Hyunsoonleella jejuensis DSM 21035: 7 reactions and 7 genes.
The model file names no subsystems; reactions are grouped by the subsystem or pathway that their identifiers have in BiGG, VMH, KEGG or MetaCyc, so a group may be only a fragment of its pathway.

1. Acetyl CoA C acyltransferase  decanoyl CoA, EC 2.3.1.16
   Acetyl-CoA + Decanoyl CoA <=> 3-Oxododecanoyl-CoA + CoA  (cytosol)
   Genes: WP_092580040.1

2. Acetyl CoA C acyltransferase  dodecanoyl CoA
   Acetyl-CoA + Dodecanoyl CoA n C120CoA <=> 3-Oxotetradecanoyl-CoA + CoA  (cytosol)
   Genes: WP_092580040.1

3. Acyl CoA dehydrogenase  2 methylbutnoyl CoA, EC 1.3.99.2
   O2 + 2 2-Methylbutanoyl-CoA => 2 H2O + 2 Trans-2-Methylbut-2-enoyl-CoA  (cytosol)
   Genes: WP_092577113.1 or WP_092580039.1

4. Acyl CoA dehydrogenase  decanoyl CoA, EC 1.1.1, 1.3.99.3
   NAD+ + Decanoyl CoA <=> Trans-Dec-2-enoyl-CoA + H+ + NADH  (cytosol)
   Genes: WP_092579246.1

5. Acyl CoA dehydrogenase  dodecanoyl CoA
   NAD+ + Dodecanoyl CoA n C120CoA <=> H+ + NADH + Trans Dodec 2 enoyl CoA  (cytosol)
   Genes: WP_092579246.1

6. 3 hydroxyacyl CoA dehydrogenase
   NAD+ + 3-Hydroxy-2-methylpropanoate => H+ + NADH + S Methylmalonate semialdehyde  (cytosol)
   Genes: WP_092580041.1

7. B-ketoacyl synthetase (n-C14:0), EC 2.3.1.41
   Acetyl-CoA + 17 H+ + 6 Malonyl-CoA + 12 NADPH => 6 CO2 + 7 CoA + 5 H2O + 12 NADP+ + Tetradecanoate (n-C14:0)  (cytosol)
   Genes: WP_092575070.1 and WP_092579306.1

Genes: WP_092580040.1, WP_092577113.1, WP_092580039.1, WP_092579246.1, WP_092580041.1, WP_092575070.1, WP_092579306.1

Subsystem: Lipids